A KEGG organism pathway
Organism: Pseudarthrobacter sp. NIBRBAC000502771 (Prokaryotes > Bacteria > Actinomycetota > Pseudarthrobacter)
The steps and any description are KEGG's general ones. This genome's genes are matched to them by orthology.

Reaction sequence 1:
1. D-Fructose 6-phosphate => D-Glucosamine 6-phosphate. L-Glutamine + D-Fructose 6-phosphate <=> L-Glutamate + D-Glucosamine 6-phosphate (R00768, EC 2.6.1.16). Catalysed by glutamine---fructose-6-phosphate transaminase (isomerizing): glmS (NIBR502771_11155).
2. D-Glucosamine 6-phosphate <=> alpha-D-Glucosamine 1-phosphate. alpha-D-Glucosamine 1-phosphate <=> D-Glucosamine 6-phosphate (R02060, EC 5.4.2.10). Catalysed by phosphoglucosamine mutase: NIBR502771_11130.
3. alpha-D-Glucosamine 1-phosphate => N-Acetyl-alpha-D-glucosamine 1-phosphate. Acetyl-CoA + alpha-D-Glucosamine 1-phosphate <=> CoA + N-Acetyl-alpha-D-glucosamine 1-phosphate (R05332, EC 2.3.1.157). Catalysed by bifunctional UDP-N-acetylglucosamine pyrophosphorylase / glucosamine-1-phosphate N-acetyltransferase: glmU (NIBR502771_19390).
4. N-Acetyl-alpha-D-glucosamine 1-phosphate => UDP-N-acetyl-alpha-D-glucosamine. UTP + N-Acetyl-alpha-D-glucosamine 1-phosphate <=> Diphosphate + UDP-N-acetyl-alpha-D-glucosamine (R00416, EC 2.7.7.23). Catalysed by bifunctional UDP-N-acetylglucosamine pyrophosphorylase / glucosamine-1-phosphate N-acetyltransferase: glmU.
5. UDP-N-acetyl-alpha-D-glucosamine => UDP-N-acetyl-3-(1-carboxyvinyl)-D-glucosamine. Phosphoenolpyruvate + UDP-N-acetyl-alpha-D-glucosamine <=> UDP-N-acetyl-3-(1-carboxyvinyl)-D-glucosamine + Orthophosphate (R00660, EC 2.5.1.7). Catalysed by UDP-N-acetylglucosamine 1-carboxyvinyltransferase: NIBR502771_06845, murA (NIBR502771_13085).
6. UDP-N-acetyl-3-(1-carboxyvinyl)-D-glucosamine => UDP-N-acetylmuramate. UDP-N-acetylmuramate + NAD+ <=> UDP-N-acetyl-3-(1-carboxyvinyl)-D-glucosamine + NADH + H+ (R03191, EC 1.3.1.98). Catalysed by UDP-N-acetylmuramate dehydrogenase: NIBR502771_10610. Alternatively: UDP-N-acetylmuramate + NADP+ <=> UDP-N-acetyl-3-(1-carboxyvinyl)-D-glucosamine + NADPH + H+ (R03192, EC 1.3.1.98). Catalysed by UDP-N-acetylmuramate dehydrogenase: NIBR502771_10610.

Reaction sequence 2:
1. alpha-D-Glucose => alpha-D-Glucose 6-phosphate. ATP + alpha-D-Glucose <=> ADP + alpha-D-Glucose 6-phosphate (R01786, EC 2.7.1.2). Catalysed by glucokinase: NIBR502771_07705. Alternatively: Polyphosphate + alpha-D-Glucose <=> Polyphosphate + alpha-D-Glucose 6-phosphate (R02189, EC 2.7.1.63). Catalysed by polyphosphate glucokinase: NIBR502771_17600.
2. alpha-D-Glucose 6-phosphate <=> D-Glucose 1-phosphate. D-Glucose 1-phosphate <=> alpha-D-Glucose 6-phosphate (R00959, EC 5.4.2.2). Catalysed by phosphoglucomutase: NIBR502771_04160.
3. D-Glucose 1-phosphate <=> UDP-glucose. UTP + D-Glucose 1-phosphate <=> Diphosphate + UDP-glucose (R00289, EC 2.7.7.9). Catalysed by UTP--glucose-1-phosphate uridylyltransferase: galU (NIBR502771_09580), galU (NIBR502771_11390).

Reaction sequence 3:
1. D-Fructose 6-phosphate <=> D-Mannose 6-phosphate. D-Mannose 6-phosphate <=> D-Fructose 6-phosphate (R00772, EC 5.3.1.8). Catalysed by mannose-6-phosphate isomerase: manA (NIBR502771_19545).
2. D-Mannose 6-phosphate <=> D-Mannose 1-phosphate (R01818, EC 5.4.2.8). Catalysed by phosphomannomutase: NIBR502771_01310, NIBR502771_19290.
3. D-Mannose 1-phosphate <=> GDP-mannose. GTP + D-Mannose 1-phosphate <=> Diphosphate + GDP-mannose (R00885, EC 2.7.7.13). Catalysed by mannose-1-phosphate guanylyltransferase: NIBR502771_19805.

Reaction sequence 4:
1. alpha-D-Galactose => alpha-D-Galactose 1-phosphate. ATP + alpha-D-Galactose <=> ADP + alpha-D-Galactose 1-phosphate (R01092, EC 2.7.1.6). Catalysed by galactokinase: galK (NIBR502771_19665).
2. alpha-D-Galactose 1-phosphate <=> UDP-alpha-D-galactose. UDP-glucose + alpha-D-Galactose 1-phosphate <=> D-Glucose 1-phosphate + UDP-alpha-D-galactose (R00955, EC 2.7.7.12). Catalysed by UDPglucose--hexose-1-phosphate uridylyltransferase: galT (NIBR502771_19660).

Reaction sequence 5:
1. UDP-glucose <=> UDP-alpha-D-galactose (R00291, EC 5.1.3.2). Catalysed by UDP-glucose 4-epimerase: galE (NIBR502771_11595).
2. UDP-alpha-D-galactose <=> UDP-alpha-D-galactofuranose (R00505, EC 5.4.99.9). Catalysed by UDP-galactopyranose mutase: glf (NIBR502771_12180).

Further reactions:
* UDP-glucose => UDP-glucuronate. UDP-glucose + H2O + 2 NAD+ <=> UDP-glucuronate + 2 NADH + 2 H+ (R00286, EC 1.1.1.22). Catalysed by UDPglucose 6-dehydrogenase: NIBR502771_20015.
* D-Glucosamine 6-phosphate => D-Fructose 6-phosphate. D-Glucosamine 6-phosphate + H2O <=> D-Fructose 6-phosphate + Ammonia (R00765, EC 3.5.99.6). Catalysed by glucosamine-6-phosphate deaminase: NIBR502771_07685, nagB (NIBR502771_12725).
* N-Acetyl-D-mannosamine 6-phosphate <=> N-Acetyl-D-glucosamine 6-phosphate. N-Acetyl-D-glucosamine 6-phosphate <=> N-Acetyl-D-mannosamine 6-phosphate (R02087, EC 5.1.3.9). Catalysed by N-acylglucosamine-6-phosphate 2-epimerase: NIBR502771_07700.
* N-Acetyl-D-glucosamine 6-phosphate => D-Glucosamine 6-phosphate. N-Acetyl-D-glucosamine 6-phosphate + H2O <=> D-Glucosamine 6-phosphate + Acetate (R02059, EC 3.5.1.25). Catalysed by N-acetylglucosamine-6-phosphate deacetylase: NIBR502771_07695.
* Chitobiose => N-Acetyl-D-glucosamine. Chitobiose + H2O <=> 2 N-Acetyl-D-glucosamine (R00022, EC 3.2.1.52). Catalysed by beta-N-acetylhexosaminidase: NIBR502771_01480, NIBR502771_11270.
* alpha-D-Glucose 6-phosphate <=> beta-D-Fructose 6-phosphate (R02740, EC 5.3.1.9). Catalysed by glucose-6-phosphate isomerase: NIBR502771_15280.
* alpha-D-Glucose 6-phosphate <=> D-Fructose 6-phosphate (R13199, EC 5.3.1.9). Catalysed by glucose-6-phosphate isomerase: NIBR502771_15280.
* D-Glucose 1-phosphate <=> ADP-glucose. ATP + D-Glucose 1-phosphate <=> Diphosphate + ADP-glucose (R00948, EC 2.7.7.27). Catalysed by glucose-1-phosphate adenylyltransferase: glgC (NIBR502771_15060).
* D-Glucose 1-phosphate => dTDP-glucose. dTTP + D-Glucose 1-phosphate <=> Diphosphate + dTDP-glucose (R02328, EC 2.7.7.24). Catalysed by glucose-1-phosphate thymidylyltransferase: rfbA (NIBR502771_12260).
* 1,4-beta-D-Xylan => D-Xylose. D-Xylose + 1,4-beta-D-Xylan <=> 1,4-beta-D-Xylan + H2O (R01433, EC 3.2.1.37). Catalysed by xylan 1,4-beta-xylosidase: NIBR502771_03500, NIBR502771_03510.
* UDP-L-arabinose <=> UDP-L-arabinofuranose (R09009, EC 5.4.99.9). Catalysed by UDP-galactopyranose mutase: glf.
* Arabinan => L-Arabinose. Arabinan + H2O <=> Arabinan + L-Arabinose (R01762, EC 3.2.1.55). Catalysed by alpha-L-arabinofuranosidase: NIBR502771_03690, NIBR502771_08470.
* D-Fructose => D-Fructose 6-phosphate. ATP + D-Fructose <=> ADP + D-Fructose 6-phosphate (R00760, EC 2.7.1.4). Catalysed by fructokinase: NIBR502771_04540, NIBR502771_15940.

Name of this pathway: Amino sugar and nucleotide sugar metabolism - Pseudarthrobacter sp. NIBRBAC000502771
KEGG pathway psni00520
Class: Metabolism > Glycan biosynthesis and metabolism

Modules complete in this genome:
* UDP-Glc biosynthesis, Glc => UDP-Glc (M00549)
* UDP-Gal biosynthesis, Gal => UDP-Gal (M00554)
* UDP-GlcNAc biosynthesis, prokaryotes, Fru-6P => UDP-GlcNAc (M00909)
* UDP-MurNAc biosynthesis, Fru-6P => UDP-MurNAc (M00995)
* UDP-Galf biosynthesis, UDP-Glc => UDP-Galf (M01004)
* GDP-Man biosynthesis, Fru-6P => GDP-Man (M01000)
